A KEGG organism pathway
Organism: Vidua macroura (Pin-tailed whydah) (Eukaryotes > Animals > Birds > Passeriformes)
Genes are placed on KEGG's reference pathway by orthology. The organism may not use every step.
Only part of this genome's gene assignments is listed here.

Reaction sequence 1
1) 1-Phosphatidyl-D-myo-inositol => 1-Phosphatidyl-1D-myo-inositol 4-phosphate. ATP + 1-Phosphatidyl-D-myo-inositol <=> ADP + 1-Phosphatidyl-1D-myo-inositol 4-phosphate (R03361, EC 2.7.1.67). Catalysed by phosphatidylinositol 4-kinase A: PI4KA (128816157); phosphatidylinositol 4-kinase B: PI4KB (128820315).
2) 1-Phosphatidyl-1D-myo-inositol 4-phosphate => 1-Phosphatidyl-D-myo-inositol 4,5-bisphosphate. ATP + 1-Phosphatidyl-1D-myo-inositol 4-phosphate <=> ADP + 1-Phosphatidyl-D-myo-inositol 4,5-bisphosphate (R03469, EC 2.7.1.68). Catalysed by 1-phosphatidylinositol-4-phosphate 5-kinase: PIP5K1C (128819226), PIP5K1B (128821674).
3) 1-Phosphatidyl-D-myo-inositol 4,5-bisphosphate => D-myo-Inositol 1,4,5-trisphosphate. 1-Phosphatidyl-D-myo-inositol 4,5-bisphosphate + H2O <=> D-myo-Inositol 1,4,5-trisphosphate + 1,2-Diacyl-sn-glycerol (R03435, EC 3.1.4.11). Catalysed by phosphatidylinositol phospholipase C, gamma-1: 128812337, PLCG1 (128815939); phosphatidylinositol phospholipase C, delta: PLCD4 (128809814), PLCD1 (128816377), PLCD3 (128819807); phosphatidylinositol phospholipase C, beta: PLCB1 (128804471), PLCB4 (128804472), PLCB2 (128808622); phosphatidylinositol phospholipase C, gamma-2: PLCG2 (128812674); phosphatidylinositol phospholipase C, epsilon: PLCE1 (128811044); phosphatidylinositol phospholipase C, eta: PLCH2 (128818167).
4) D-myo-Inositol 1,4,5-trisphosphate => 1D-myo-Inositol 1,3,4,5-tetrakisphosphate. ATP + D-myo-Inositol 1,4,5-trisphosphate <=> ADP + 1D-myo-Inositol 1,3,4,5-tetrakisphosphate (R03433, EC 2.7.1.127). Catalysed by 1D-myo-inositol-triphosphate 3-kinase: ITPKB (128805199), ITPKA (128808424).

Reaction sequence 2
1) 1D-myo-Inositol 1,3,4-trisphosphate => 1D-myo-Inositol 1,3,4,6-tetrakisphosphate. ATP + 1D-myo-Inositol 1,3,4-trisphosphate <=> ADP + 1D-myo-Inositol 1,3,4,6-tetrakisphosphate (R03429, EC 2.7.1.159). Catalysed by inositol-1,3,4-trisphosphate 5/6-kinase / inositol-tetrakisphosphate 1-kinase: ITPK1 (128808302).
2) 1D-myo-Inositol 1,3,4,6-tetrakisphosphate => 1D-myo-Inositol 1,3,4,5,6-pentakisphosphate. ATP + 1D-myo-Inositol 1,3,4,6-tetrakisphosphate <=> ADP + 1D-myo-Inositol 1,3,4,5,6-pentakisphosphate (R03478, EC 2.7.1.140). Catalysed by inositol-polyphosphate multikinase: IPMK (128810544).
3) 1D-myo-Inositol 1,3,4,5,6-pentakisphosphate => Phytic acid. Phytic acid + ADP <=> 1D-myo-Inositol 1,3,4,5,6-pentakisphosphate + ATP (R05202, EC 2.7.1.158). Catalysed by inositol-pentakisphosphate 2-kinase: IPPK (128813693).

Reaction sequence 3 (genes listed for only part of it)
1) 1D-myo-Inositol 1,3,4,5-tetrakisphosphate => 1D-myo-Inositol 1,3,4-trisphosphate. 1D-myo-Inositol 1,3,4,5-tetrakisphosphate + H2O <=> 1D-myo-Inositol 1,3,4-trisphosphate + Orthophosphate (R03430, EC 3.1.3.56). Catalysed by inositol polyphosphate 5-phosphatase INPP5J/K: INPP5K (128817168).
2) 1D-myo-Inositol 1,3,4-trisphosphate => D-myo-Inositol 3,4-bisphosphate. Reaction R03427.
3) D-myo-Inositol 3,4-bisphosphate => 1D-myo-Inositol 3-phosphate. D-myo-Inositol 3,4-bisphosphate + H2O <=> 1D-myo-Inositol 3-phosphate + Orthophosphate (R04372, EC 3.1.3.66). Catalysed by inositol polyphosphate-4-phosphatase: INPP4A (128803108), INPP4B (128806674).
4) 1D-myo-Inositol 3-phosphate => myo-Inositol. 1D-myo-Inositol 3-phosphate + H2O <=> myo-Inositol + Orthophosphate (R01187, EC 3.1.3.25). Catalysed by myo-inositol-1(or 4)-monophosphatase: IMPA1 (128806916), IMPA2 (128813573).

Further reactions
- 1-Phosphatidyl-D-myo-inositol => Inositol 1-phosphate. 1-Phosphatidyl-D-myo-inositol + H2O <=> Inositol 1-phosphate + 1,2-Diacyl-sn-glycerol (R03332, EC 3.1.4.11). Catalysed by phosphatidylinositol phospholipase C, gamma-1: 128812337, PLCG1; phosphatidylinositol phospholipase C, delta: PLCD4, PLCD1, PLCD3; phosphatidylinositol phospholipase C, beta: PLCB1, PLCB4, PLCB2; phosphatidylinositol phospholipase C, gamma-2: PLCG2; phosphatidylinositol phospholipase C, epsilon: PLCE1; phosphatidylinositol phospholipase C, eta: PLCH2.
- Inositol 1-phosphate => myo-Inositol. Inositol 1-phosphate + H2O <=> myo-Inositol + Orthophosphate (R01185, EC 3.1.3.25). Catalysed by myo-inositol-1(or 4)-monophosphatase: IMPA1, IMPA2.
- 3-Oxopropanoate => Acetyl-CoA. 3-Oxopropanoate + CoA + NAD+ <=> Acetyl-CoA + CO2 + NADH + H+ (R00705, EC 1.2.1.18, 1.2.1.27). Catalysed by malonate-semialdehyde dehydrogenase (acetylating) / methylmalonate-semialdehyde dehydrogenase: ALDH6A1 (128808815).
- 3-Oxopropanoate => Acetyl-CoA. 3-Oxopropanoate + CoA + NADP+ <=> Acetyl-CoA + CO2 + NADPH + H+ (R00706, EC 1.2.1.18). Catalysed by malonate-semialdehyde dehydrogenase (acetylating) / methylmalonate-semialdehyde dehydrogenase: ALDH6A1.
- Glycerone phosphate => D-Glyceraldehyde 3-phosphate. D-Glyceraldehyde 3-phosphate <=> Glycerone phosphate (R01015, EC 5.3.1.1). Catalysed by triosephosphate isomerase (TIM): TPI1 (128804306).
- 1-Phosphatidyl-D-myo-inositol => 1-Phosphatidyl-1D-myo-inositol 3-phosphate. ATP + 1-Phosphatidyl-D-myo-inositol <=> ADP + 1-Phosphatidyl-1D-myo-inositol 3-phosphate (R03362, EC 2.7.1.137, 2.7.1.154). Catalysed by phosphatidylinositol 3-kinase: PIK3C3 (128821865); phosphatidylinositol-4-phosphate 3-kinase: PIK3C2G (128807524), PIK3C2A (128808761), PIK3C2B (128818565).
- 1-Phosphatidyl-1D-myo-inositol 3-phosphate => 1-Phosphatidyl-D-myo-inositol. 1-Phosphatidyl-1D-myo-inositol 3-phosphate + H2O <=> 1-Phosphatidyl-D-myo-inositol + Orthophosphate (R03363, EC 3.1.3.64, 3.1.3.67). Catalysed by myotubularin: MTM1 (128814307); phosphatidylinositol-3,4,5-trisphosphate 3-phosphatase and dual-specificity protein phosphatase PTEN: PTEN (128810733).
- Phosphatidylinositol-3,4,5-trisphosphate => 1-Phosphatidyl-D-myo-inositol 4,5-bisphosphate. Phosphatidylinositol-3,4,5-trisphosphate + H2O <=> 1-Phosphatidyl-D-myo-inositol 4,5-bisphosphate + Orthophosphate (R04513, EC 3.1.3.67). Catalysed by phosphatidylinositol-3,4,5-trisphosphate 3-phosphatase and dual-specificity protein phosphatase PTEN: PTEN.
- 1-Phosphatidyl-D-myo-inositol 4,5-bisphosphate => 1-Phosphatidyl-1D-myo-inositol 4-phosphate. 1-Phosphatidyl-D-myo-inositol 4,5-bisphosphate + H2O <=> 1-Phosphatidyl-1D-myo-inositol 4-phosphate + Orthophosphate (R04404, EC 3.1.3.36). Catalysed by inositol polyphosphate 5-phosphatase INPP5B/F: OCRL (128814243), INPP5B (128818983); inositol polyphosphate 5-phosphatase INPP5E: INPP5E (128817651); synaptojanin: SYNJ1 (128803484), SYNJ2 (128805002).
- 1-Phosphatidyl-1D-myo-inositol 4-phosphate => 1-Phosphatidyl-1D-myo-inositol 3,4-bisphosphate. ATP + 1-Phosphatidyl-1D-myo-inositol 4-phosphate <=> ADP + 1-Phosphatidyl-1D-myo-inositol 3,4-bisphosphate (R05795, EC 2.7.1.154). Catalysed by phosphatidylinositol-4-phosphate 3-kinase: PIK3C2G, PIK3C2A, PIK3C2B.
- 1-Phosphatidyl-1D-myo-inositol 3,4-bisphosphate => 1-Phosphatidyl-1D-myo-inositol 3-phosphate. 1-Phosphatidyl-1D-myo-inositol 3,4-bisphosphate + H2O <=> 1-Phosphatidyl-1D-myo-inositol 3-phosphate + Orthophosphate (R07299, EC 3.1.3.66). Catalysed by inositol polyphosphate-4-phosphatase: INPP4A, INPP4B.
- 1-Phosphatidyl-1D-myo-inositol 3-phosphate => 1-Phosphatidyl-1D-myo-inositol 3,5-bisphosphate. ATP + 1-Phosphatidyl-1D-myo-inositol 3-phosphate <=> ADP + 1-Phosphatidyl-1D-myo-inositol 3,5-bisphosphate (R05802, EC 2.7.1.150). Catalysed by 1-phosphatidylinositol-3-phosphate 5-kinase: PIKFYVE (128809867).
- 1-Phosphatidyl-1D-myo-inositol 3,5-bisphosphate => 1-Phosphatidyl-1D-myo-inositol 5-phosphate. 1-Phosphatidyl-1D-myo-inositol 3,5-bisphosphate + H2O <=> 1-Phosphatidyl-1D-myo-inositol 5-phosphate + Orthophosphate (R10928, EC 3.1.3.95). Catalysed by myotubularin: MTM1; myotubularin-related protein 1/2: MTMR2 (128803422), MTMR1 (128814297); myotubularin-related protein 3/4: MTMR3 (128816507), MTMR4 (128817436); myotubularin-related protein 14: MTMR14 (128813742).
- 1-Phosphatidyl-1D-myo-inositol 5-phosphate => 1-Phosphatidyl-D-myo-inositol 4,5-bisphosphate. ATP + 1-Phosphatidyl-1D-myo-inositol 5-phosphate <=> ADP + 1-Phosphatidyl-D-myo-inositol 4,5-bisphosphate (R05803, EC 2.7.1.149). Catalysed by 1-phosphatidylinositol-5-phosphate 4-kinase: 128802990, PIP4K2A (128803544), PIP4K2B (128819796).
- 1-Phosphatidyl-D-myo-inositol 4,5-bisphosphate => Phosphatidylinositol-3,4,5-trisphosphate. ATP + 1-Phosphatidyl-D-myo-inositol 4,5-bisphosphate <=> ADP + Phosphatidylinositol-3,4,5-trisphosphate (R04545, EC 2.7.1.153). Catalysed by phosphatidylinositol-4,5-bisphosphate 3-kinase catalytic subunit alpha/beta/delta: PIK3CB (128812182), PIK3CA (128812445), PIK3CD (128818206); phosphatidylinositol-4,5-bisphosphate 3-kinase catalytic subunit gamma: PIK3CG (128807483).
- Phosphatidylinositol-3,4,5-trisphosphate => 1-Phosphatidyl-1D-myo-inositol 3,4-bisphosphate. Phosphatidylinositol-3,4,5-trisphosphate + H2O <=> 1-Phosphatidyl-1D-myo-inositol 3,4-bisphosphate + Orthophosphate (R09827, EC 3.1.3.36, 3.1.3.86). Catalysed by inositol polyphosphate 5-phosphatase INPP5B/F: OCRL, INPP5B; phosphatidylinositol-3,4,5-trisphosphate 5-phosphatase 1: INPP5D (128812331); phosphatidylinositol-3,4,5-trisphosphate 5-phosphatase 2: INPPL1 (128804177), 128814416; inositol polyphosphate 5-phosphatase INPP5E: INPP5E; synaptojanin: SYNJ1, SYNJ2.
- 1-Phosphatidyl-1D-myo-inositol 3,5-bisphosphate => 1-Phosphatidyl-1D-myo-inositol 3-phosphate. 1-Phosphatidyl-1D-myo-inositol 3,5-bisphosphate + H2O <=> 1-Phosphatidyl-1D-myo-inositol 3-phosphate + Orthophosphate (R12124, EC 3.1.3.-). Catalysed by phosphatidylinositol 3,5-bisphosphate 5-phosphatase: FIG4 (128804664).
- 1-Phosphatidyl-1D-myo-inositol 4-phosphate => 1-Phosphatidyl-D-myo-inositol. 1-Phosphatidyl-1D-myo-inositol 4-phosphate + H2O <=> 1-Phosphatidyl-D-myo-inositol + Orthophosphate (R11680, EC 3.1.3.-). Catalysed by phosphatidylinositol 4-phosphatase: SACM1L (128811624); phosphatidylinositol 4-phosphatase: INPP5F (128810410).
- D-myo-Inositol 1,4,5-trisphosphate => 1D-myo-Inositol 1,4-bisphosphate. D-myo-Inositol 1,4,5-trisphosphate + H2O <=> 1D-myo-Inositol 1,4-bisphosphate + Orthophosphate (R03394, EC 3.1.3.56). Catalysed by inositol polyphosphate 5-phosphatase INPP5J/K: INPP5K.
- myo-Inositol 4-phosphate => myo-Inositol. myo-Inositol 4-phosphate + H2O <=> myo-Inositol + Orthophosphate (R01186, EC 3.1.3.25). Catalysed by myo-inositol-1(or 4)-monophosphatase: IMPA1, IMPA2.
- D-myo-Inositol 1,4,5-trisphosphate => 1D-myo-Inositol 1,4,5,6-tetrakisphosphate. ATP + D-myo-Inositol 1,4,5-trisphosphate <=> ADP + 1D-myo-Inositol 1,4,5,6-tetrakisphosphate (R05800, EC 2.7.1.151). Catalysed by inositol-polyphosphate multikinase: IPMK.
- 1D-myo-Inositol 1,4,5,6-tetrakisphosphate => 1D-myo-Inositol 1,3,4,5,6-pentakisphosphate. ATP + 1D-myo-Inositol 1,4,5,6-tetrakisphosphate <=> ADP + 1D-myo-Inositol 1,3,4,5,6-pentakisphosphate (R05801, EC 2.7.1.151). Catalysed by inositol-polyphosphate multikinase: IPMK.
- 1D-myo-Inositol 1,3,4,5-tetrakisphosphate => D-myo-Inositol 1,4,5-trisphosphate. 1D-myo-Inositol 1,3,4,5-tetrakisphosphate + H2O <=> D-myo-Inositol 1,4,5-trisphosphate + Orthophosphate (R03434, EC 3.1.3.62). Catalysed by multiple inositol-polyphosphate phosphatase / 2,3-bisphosphoglycerate 3-phosphatase: MINPP1 (128810894).
- 1D-myo-Inositol 1,3,4-trisphosphate => 1D-myo-Inositol 1,3,4,5-tetrakisphosphate. ATP + 1D-myo-Inositol 1,3,4-trisphosphate <=> ADP + 1D-myo-Inositol 1,3,4,5-tetrakisphosphate (R03428, EC 2.7.1.159). Catalysed by inositol-1,3,4-trisphosphate 5/6-kinase / inositol-tetrakisphosphate 1-kinase: ITPK1.
- Phytic acid => 1-Diphosinositol pentakisphosphate. ATP + Phytic acid <=> ADP + 1-Diphosinositol pentakisphosphate (R05799, EC 2.7.4.24). Catalysed by inositol-hexakisphosphate/diphosphoinositol-pentakisphosphate 1-kinase: PPIP5K1 (128813369), PPIP5K2 (128821562).
- 1-Diphosinositol pentakisphosphate => 1D-myo-Inositol 1,5-bis(diphosphate) 2,3,4,6-tetrakisphosphate. ATP + 1-Diphosinositol pentakisphosphate <=> ADP + 1D-myo-Inositol 1,5-bis(diphosphate) 2,3,4,6-tetrakisphosphate (R10548, EC 2.7.4.21). Catalysed by inositol-hexakisphosphate 5-kinase: IP6K1 (128813848), IP6K2 (128814195).
- Phytic acid => 5-PP-InsP5. ATP + Phytic acid <=> ADP + 5-PP-InsP5 (R09087, EC 2.7.4.21). Catalysed by inositol-hexakisphosphate 5-kinase: IP6K1, IP6K2.
- 5-PP-InsP5 => 1D-myo-Inositol 1,5-bis(diphosphate) 2,3,4,6-tetrakisphosphate. ATP + 5-PP-InsP5 <=> ADP + 1D-myo-Inositol 1,5-bis(diphosphate) 2,3,4,6-tetrakisphosphate (R08964, EC 2.7.4.24). Catalysed by inositol-hexakisphosphate/diphosphoinositol-pentakisphosphate 1-kinase: PPIP5K1, PPIP5K2.
- D-myo-Inositol 1,3-bisphosphate => Inositol 1-phosphate. D-myo-Inositol 1,3-bisphosphate + H2O <=> Inositol 1-phosphate + Orthophosphate (R03330, EC 3.1.3.64). Catalysed by myotubularin: MTM1.
- 1D-myo-Inositol 3,4,5,6-tetrakisphosphate <=> 1D-myo-Inositol 1,3,4,5,6-pentakisphosphate. ATP + 1D-myo-Inositol 3,4,5,6-tetrakisphosphate <=> ADP + 1D-myo-Inositol 1,3,4,5,6-pentakisphosphate (R03479, EC 2.7.1.134). Catalysed by inositol-1,3,4-trisphosphate 5/6-kinase / inositol-tetrakisphosphate 1-kinase: ITPK1.
- D-Glucose 6-phosphate <=> 1D-myo-Inositol 3-phosphate (R07324, EC 5.5.1.4). Catalysed by myo-inositol-1-phosphate synthase: ISYNA1 (128819316).

The pathway described above: Inositol phosphate metabolism - Vidua macroura (Pin-tailed whydah)
KEGG pathway vmc00562
Class: Metabolism > Carbohydrate metabolism

Modules complete in this genome
- Inositol phosphate metabolism, PI=> PIP2 => Ins(1,4,5)P3 => Ins(1,3,4,5)P4 (M00130)
- Inositol phosphate metabolism, Ins(1,3,4)P3 => phytate (M00132)
